TCA cycle in Bordetella trematum H044680328
Subsystem of EMBL GEMs Bordetella trematum H044680328, a genome-scale metabolic model of Bordetella trematum H044680328. It holds 3 reactions and 5 genes.
The model file names no subsystems; reactions are grouped by the subsystem or pathway that their identifiers have in BiGG, VMH, KEGG or MetaCyc, so a group may be only a fragment of its pathway.

1. Pyruvate carboxylase (PC), EC 6.4.1.1
   ATP + Bicarbonate + Pyruvate → ADP + H+ + Oxaloacetate + Phosphate  (cytosol)
   Genes: DY259_RS18040 or DY259_RS00690

2. Pyruvate dehydrogenase (dihydrolipoamide dehydrogenase) reversible (PDHcr), EC 1.8.1.4
   NAD+ + Dihydrolipoamide → H+ + NADH + Lipoamide  (cytosol)
   Genes: lpdA or DY259_RS11250

3. Oxoglutarate dehydrogenase (lipoamide) (AKGDa), EC 1.2.4.2
   2-Oxoglutarate + H+ + Lipoamide ⇌ CO2 + S Succinyldihydrolipoamide  (cytosol)
   Genes: DY259_RS13495